Organism: Triticum dicoccoides
Source: MapMan bin assignment (PLAZA 5.0)

Genes assigned to this bin (2):
- TRIDC3AG057520
- TRIDC3BG064520

MapMan bin: Secondary metabolism > terpenoids > methylerythritol phosphate (MEP) pathway > 4-diphosphocytidyl-2-C-methyl-D-erythritol synthase
Identifier: 9.1.2.4
Parent bin: Secondary metabolism > terpenoids > methylerythritol phosphate (MEP) pathway
